Pyrimidine synthesis in Desmospora sp 8437
Subsystem of AGORA2 Desmospora sp 8437, a genome-scale metabolic model of Desmospora sp 8437, version 2.01. It holds 22 reactions and 16 genes.

1. Carbamoyl-Phosphate Synthase (Glutamine-Hydrolysing) (CBPS), EC 6.3.5.5
   2 ATP + L-glutamine + H2O + Bicarbonate → 2 ADP + Carbamoyl phosphate + L-glutamate + 2 H+ + phosphate  (cytosol)
   Genes: (HMPREF9374_RS04310 or HMPREF9374_RS10060) and (HMPREF9374_RS10065 or HMPREF9374_RS04315)

2. aspartate carbamoyltransferase (ASPCT), EC 2.1.3.2
   L-aspartate + Carbamoyl phosphate → N-Carbamoyl-L-aspartate + H+ + phosphate  (cytosol)
   Genes: HMPREF9374_RS04325

3. Dihydroorotase (DHORTS), EC 3.5.2.3
   (S)-dihydroorotate + H2O ⇌ N-Carbamoyl-L-aspartate + H+  (cytosol)
   Genes: HMPREF9374_RS04320

4. CTP Synthase (Glutamine) (CTPS2), EC 6.3.4.2
   ATP + L-glutamine + H2O + UTP → ADP + CTP + L-glutamate + 2 H+ + phosphate  (cytosol)
   Genes: HMPREF9374_RS10605

5. dihydoorotic acid dehydrogenase (quinone8) (DHORD2), EC 1.3.5.2
   (S)-dihydroorotate + Ubiquinone-8 → Orotate + Ubiquinol-8  (cytosol)
   Genes: HMPREF9374_RS09865

6. Orotidine-5-phosphate pyrophosphate phosphoribosyltransferase (OROTPT), EC 2.4.2.10
   Orotate + 5-Phospho-alpha-D-ribose 1-diphosphate → Orotidine 5-phosphate + Diphosphate  (cytosol)
   Genes: HMPREF9374_RS04300

7. dihydroorotic acid (menaquinone-8) (DHORD5), EC 1.3.5.2
   (S)-dihydroorotate + Menaquinone 8 → Menaquinol 8 + Orotate  (cytosol)
   Genes: HMPREF9374_RS09865

8. Uridine Kinase (ATP:Uridine) (URIK1), EC 2.7.1.213, 2.7.1.48
   ATP + Uridine → ADP + H+ + UMP  (cytosol)
   Genes: HMPREF9374_RS13855

9. cytidine kinase (dCTP:Cytidine) (URIK10), EC 2.7.1.48
   Cytidine + dCTP → CMP + dCDP + H+  (cytosol)
   Genes: HMPREF9374_RS13855

10. cytidine kinase (dUTP:Cytidine) (URIK11), EC 2.7.1.48
   Cytidine + dUTP → CMP + dUDP + H+  (cytosol)
   Genes: HMPREF9374_RS13855

11. cytidine kinase (dATP:Cytidine) (URIK12), EC 2.7.1.48
   Cytidine + dATP → CMP + dADP + H+  (cytosol)
   Genes: HMPREF9374_RS13855

12. cytidine kinase (dGTP:Cytidine) (URIK13), EC 2.7.1.48
   Cytidine + dGTP → CMP + dGDP + H+  (cytosol)
   Genes: HMPREF9374_RS13855

13. cytidine kinase (dTTP:Cytidine) (URIK14), EC 2.7.1.48
   Cytidine + dTTP → CMP + dTDP + H+  (cytosol)
   Genes: HMPREF9374_RS13855

14. uridine kinase (GTP:Uridine) (URIK2), EC 2.7.1.48
   GTP + Uridine → GDP + H+ + UMP  (cytosol)
   Genes: HMPREF9374_RS13855

15. uridine kinase (ITP:Uridine) (URIK3), EC 2.7.1.48
   ITP(3-) + Uridine → H+ + IDP(3-) + UMP  (cytosol)
   Genes: HMPREF9374_RS13855

16. uridine kinase (UTP:Uridine) (URIK4), EC 2.7.1.48
   Uridine + UTP → H+ + UDP + UMP  (cytosol)
   Genes: HMPREF9374_RS13855

17. uridine kinase (dCTP:Uridine) (URIK5), EC 2.7.1.48
   dCTP + Uridine → dCDP + H+ + UMP  (cytosol)
   Genes: HMPREF9374_RS13855

18. uridine kinase (dUTP:Uridine) (URIK6), EC 2.7.1.48
   dUTP + Uridine → dUDP + H+ + UMP  (cytosol)
   Genes: HMPREF9374_RS13855

19. uridine kinase (dATP:Uridine) (URIK7), EC 2.7.1.48
   dATP + Uridine → dADP + H+ + UMP  (cytosol)
   Genes: HMPREF9374_RS13855

20. uridine kinase (dGTP:Uridine) (URIK8), EC 2.7.1.48
   dGTP + Uridine → dGDP + H+ + UMP  (cytosol)
   Genes: HMPREF9374_RS13855

21. uridine kinase (dTTP:Uridine) (URIK9), EC 2.7.1.48
   dTTP + Uridine → dTDP + H+ + UMP  (cytosol)
   Genes: HMPREF9374_RS13855

22. yUMP synthetase (YUMPS), EC 4.2.1.70
   alpha-D-Ribose 5-phosphate + uracil ⇌ H2O + Pseudouridine 5-phosphate  (cytosol)
   Genes: (HMPREF9374_RS12605 and HMPREF9374_RS03015) or unknown genes and (HMPREF9374_RS04340 or HMPREF9374_RS13730 or HMPREF9374_RS15055) and HMPREF9374_RS01775 and unknown gene)

Genes: HMPREF9374_RS04325, HMPREF9374_RS04310, HMPREF9374_RS10060, HMPREF9374_RS10065, HMPREF9374_RS04315, HMPREF9374_RS10605, HMPREF9374_RS09865, HMPREF9374_RS04320, HMPREF9374_RS04300, HMPREF9374_RS13855, HMPREF9374_RS12605, HMPREF9374_RS03015, HMPREF9374_RS04340, HMPREF9374_RS13730, HMPREF9374_RS15055, HMPREF9374_RS01775